Organism: Helianthus annuus
Source: MapMan bin assignment (PLAZA 5.0)

Genes assigned to this bin (1):
- HanXRQChr12g0373011

MapMan bin: RNA processing > organelle machinery > post-transcriptional gene expression regulation > plastidial mRNA processing factor (DG1)
Identifier: 16.11.5.11
Parent bin: RNA processing > organelle machinery > post-transcriptional gene expression regulation
